Organism: Geotrypetes seraphini. Proteins placed by automatic annotation (unreviewed entries).

Sub-pathway: serotonin from L-tryptophan
Step 1 of 2: tryptophan 5-monooxygenase (EC 1.14.16.4). Genes: TPH1 (A0A6P8PRP2), TPH2 (A0A6P8RRD4)
  (6R)-L-erythro-5,6,7,8-tetrahydrobiopterin + L-tryptophan + O2 = 5-hydroxy-L-tryptophan + (4aS,6R)-4a-hydroxy-L-erythro-5,6,7,8-tetrahydrobiopterin [RHEA:16709]

Pathway: serotonin biosynthesis (aromatic compound metabolism) in Geotrypetes seraphini.
